Solute transport > carrier-mediated transport > BART superfamily > AEC family > auxin transporter (PILS)
Oryza sativa ssp. indica, MapMan bin assignment (PLAZA 5.0)

Identifier: 24.2.5.2.2
Parent bin: Solute transport > carrier-mediated transport > BART superfamily > AEC family

Genes assigned to this bin (5):
- OsR498G0102215500.01
- OsR498G0511058000.01
- OsR498G0815344900.01
- OsR498G0917732800.01
- OsR498G0917931100.01
